Adenosylcobalamin biosynthesis in Sphingomonas carotinifaciens

Class: Cofactor biosynthesis. Proteins placed by automatic annotation (unreviewed entries).

Sub-pathway: cob(II)yrinate a,c-diamide from sirohydrochlorin (anaerobic route)
Step 10 of 10: cobyrinate a,c-diamide synthase (glutamine-hydrolyzing) (EC 6.3.5.11). Genes: cbiA (SAMN05216557_105231, A0A1G7NNL6)
  cob(II)yrinate + 2 L-glutamine + 2 ATP + 2 H2O = cob(II)yrinate a,c diamide + 2 L-glutamate + 2 ADP + 2 phosphate + 2 H(+) [RHEA:26289]

Sub-pathway: adenosylcobalamin from cob(II)yrinate a,c-diamide
Step 2 of 7: corrinoid adenosyltransferase (EC 2.5.1.17). Genes: SAMN05216557_11716 (A0A1G7S0L0)
  2 cob(II)yrinate a,c diamide + reduced [electron-transfer flavoprotein] + 2 ATP = 2 adenosylcob(III)yrinate a,c-diamide + 2 triphosphate + oxidized [electron-transfer flavoprotein] + 3 H(+) [RHEA:11528]
  2 cob(II)alamin + reduced [electron-transfer flavoprotein] + 2 ATP = 2 adenosylcob(III)alamin + 2 triphosphate + oxidized [electron-transfer flavoprotein] + 3 H(+) [RHEA:28671]
Step 2 of 7: corrinoid adenosyltransferase (EC 2.5.1.17). Genes: SAMN05216557_102375 (A0A1G7ITP6)
  2 cob(II)alamin + reduced [electron-transfer flavoprotein] + 2 ATP = 2 adenosylcob(III)alamin + 2 triphosphate + oxidized [electron-transfer flavoprotein] + 3 H(+) [RHEA:28671]
  2 cob(II)yrinate a,c diamide + reduced [electron-transfer flavoprotein] + 2 ATP = 2 adenosylcob(III)yrinate a,c-diamide + 2 triphosphate + oxidized [electron-transfer flavoprotein] + 3 H(+) [RHEA:11528]
Step 5 of 7: adenosylcobinamide-phosphate guanylyltransferase (EC 2.7.7.62); adenosylcobinamide kinase (EC 2.7.1.156). Genes: SAMN05216557_102379 (A0A1G7IUQ5)
  adenosylcob(III)inamide phosphate + GTP + H(+) = adenosylcob(III)inamide-GDP + diphosphate [RHEA:22712]
  adenosylcob(III)inamide + ATP = adenosylcob(III)inamide phosphate + ADP + H(+) [RHEA:15769]
  adenosylcob(III)inamide + GTP = adenosylcob(III)inamide phosphate + GDP + H(+) [RHEA:15765]
Step 7 of 7: adenosylcobinamide-GDP ribazoletransferase (EC 2.7.8.26). Genes: cobS (SAMN05216557_102368, A0A1G7ISL3)
  alpha-ribazole 5'-phosphate + adenosylcob(III)inamide-GDP = adenosylcob(III)alamin 5'-phosphate + GMP + H(+) [RHEA:23560]
  alpha-ribazole + adenosylcob(III)inamide-GDP = adenosylcob(III)alamin + GMP + H(+) [RHEA:16049]

Not placed at a step:
Other members. Genes: cobQ (SAMN05216557_102370, A0A1G7ISR5), cobD (SAMN05216557_102371, A0A1G7IT10), SAMN05216557_105237 (A0A1G7NP04), SAMN05216557_105238 (A0A1G7NP49), SAMN05216557_105232 (A0A1G7NQU4), SAMN05216557_105234 (A0A1G7NQX4), SAMN05216557_105235 (A0A1G7NR47), SAMN05216557_105236 (A0A1G7NRA3)
